EMBL GEMs Spongiibacter tropicus DSM 19543: Fatty acid activation
Organism: Spongiibacter tropicus DSM 19543
4 reactions and 5 genes.
The model file names no subsystems; reactions are grouped by the subsystem or pathway that their identifiers have in BiGG, VMH, KEGG or MetaCyc, so a group may be only a fragment of its pathway.

1. Fatty acid  CoA ligase  hexadecanoate, EC 6.2.1.3
   ATP + Coenzyme A + Hexadecanoate (n-C16:0) => AMP + Palmitoyl-CoA (n-C16:0CoA) + Diphosphate  (cytosol)
   Genes: G411_RS0100065 [WP_022957121_1] or G411_RS0103540 [WP_022957795_1] or G411_RS0103760 [WP_022957837_1] or G411_RS0112105 [WP_022959477_1] or G411_RS0114545 [WP_022959949_1]

2. Fatty acid  CoA ligase  hexadecenoate
   ATP + Coenzyme A + Hexadecenoate (n-C16:1) => AMP + Hexadecenoyl-CoA (n-C16:1CoA) + Diphosphate  (cytosol)
   Genes: G411_RS0100065 [WP_022957121_1] or G411_RS0103760 [WP_022957837_1] or G411_RS0114545 [WP_022959949_1]

3. Fatty acid  CoA ligase  octadecenoate
   ATP + Coenzyme A + Octadecenoate (n-C18:1) => AMP + Octadecenoyl-CoA (n-C18:1CoA) + Diphosphate  (cytosol)
   Genes: G411_RS0100065 [WP_022957121_1] or G411_RS0103760 [WP_022957837_1] or G411_RS0114545 [WP_022959949_1]

4. Fatty-acid--CoA ligase (octanoate), EC 6.2.1.3
   ATP + Coenzyme A + Octanoate (n-C8:0) => AMP + Octanoyl-CoA (n-C8:0CoA) + Diphosphate  (cytosol)
   Genes: G411_RS0112105 [WP_022959477_1]

Genes: G411_RS0100065, G411_RS0103540, G411_RS0103760, G411_RS0112105, G411_RS0114545